Galactose metabolism - Triticum aestivum (bread wheat)
KEGG pathway taes00052
Organism: Triticum aestivum (bread wheat) (Eukaryotes > Plants > Monocots > Grass family)
Derived from the reference map by orthology, which does not show that the pathway is active here.
Class: Metabolism > Carbohydrate metabolism

[Galactose degradation, Leloir pathway, galactose => alpha-D-glucose-1P (module M00632, partly present)]
Step 1: D-Galactose <=> alpha-D-Galactose (R10619, EC 5.1.3.3). Catalysed by aldose 1-epimerase: 123058951, 123044310, 123188048, 123045648, 123045649, 123045650, 123045651, 123045652, 123148620, 123189413, 123189414, 123189415, 123189416, 123169127, 123169128, 123169334, 123049463, 123049464, 123049465, 123066102, 123157165, 123052184, 123157961, 123053520, 123053522, 123053523, 123053524, 123041484, 123075172, 123185565, 123185566, 123185567.
Step 2: alpha-D-Galactose => alpha-D-Galactose 1-phosphate. Reaction R01092. No gene is listed for this step.
Step 3: alpha-D-Galactose 1-phosphate + UDP-glucose <=> UDP-alpha-D-galactose + D-Glucose 1-phosphate. UDP-glucose + alpha-D-Galactose 1-phosphate <=> D-Glucose 1-phosphate + UDP-alpha-D-galactose (R00955, EC 2.7.7.12). Catalysed by UDPglucose--hexose-1-phosphate uridylyltransferase: 123128324, 123145429, 123138171.
Step 4: UDP-alpha-D-galactose <=> UDP-glucose. UDP-glucose <=> UDP-alpha-D-galactose (R00291, EC 5.1.3.2). Catalysed by UDP-glucose 4-epimerase: 123111719, 123150020, 123116626, 123121273, 123103501, 123122254, 123104489, 123071094, 123183429.

[Further reactions]
  D-Tagatose 6-phosphate <=> D-Tagatose 1,6-bisphosphate. D-Tagatose 6-phosphate + ATP <=> D-Tagatose 1,6-bisphosphate + ADP (R03236, EC 2.7.1.11). Catalysed by 6-phosphofructokinase 1: 123110798, 543430, 123060374, 123077433, 123112116, 123129788, 123165545, 123045718, 123079080, 123189489, 123061968, 123080172, 123149986, 123063668, 123119796, 123102614, 123068905, 123120752, 123121647, 123103887, 123087974, 123140845, 123053591, 123182687.
  D-Tagatose 6-phosphate <=> D-Tagatose 1,6-bisphosphate. CTP + D-Tagatose 6-phosphate <=> CDP + D-Tagatose 1,6-bisphosphate (R03237, EC 2.7.1.11). Catalysed by 6-phosphofructokinase 1: 123110798, 543430, 123060374, 123077433, 123112116, 123129788, 123165545, 123045718, 123079080, 123189489, 123061968, 123080172, 123149986, 123063668, 123119796, 123102614, 123068905, 123120752, 123121647, 123103887, 123087974, 123140845, 123053591, 123182687.
  D-Tagatose 6-phosphate <=> D-Tagatose 1,6-bisphosphate. UTP + D-Tagatose 6-phosphate <=> UDP + D-Tagatose 1,6-bisphosphate (R03238, EC 2.7.1.11). Catalysed by 6-phosphofructokinase 1: 123110798, 543430, 123060374, 123077433, 123112116, 123129788, 123165545, 123045718, 123079080, 123189489, 123061968, 123080172, 123149986, 123063668, 123119796, 123102614, 123068905, 123120752, 123121647, 123103887, 123087974, 123140845, 123053591, 123182687.
  D-Tagatose 6-phosphate <=> D-Tagatose 1,6-bisphosphate. ITP + D-Tagatose 6-phosphate <=> IDP + D-Tagatose 1,6-bisphosphate (R03239, EC 2.7.1.11). Catalysed by 6-phosphofructokinase 1: 123110798, 543430, 123060374, 123077433, 123112116, 123129788, 123165545, 123045718, 123079080, 123189489, 123061968, 123080172, 123149986, 123063668, 123119796, 123102614, 123068905, 123120752, 123121647, 123103887, 123087974, 123140845, 123053591, 123182687.
  alpha-D-Galactose 1-phosphate <=> UDP-alpha-D-galactose. UTP + alpha-D-Galactose 1-phosphate <=> Diphosphate + UDP-alpha-D-galactose (R00502, EC 2.7.7.64). Catalysed by UDP-sugar pyrophosphorylase: 123148643, 123157133, 123163925.
  Lactose => alpha-D-Glucose + D-Galactose. Lactose + H2O <=> alpha-D-Glucose + D-Galactose (R01678, EC 3.2.1.23). Catalysed by beta-galactosidase: 123080747, 123072529; beta-galactosidase: 123064876, 123142395, 123182804.
  alpha-D-Glucose <=> alpha-D-Glucose 6-phosphate. ATP + alpha-D-Glucose <=> ADP + alpha-D-Glucose 6-phosphate (R01786, EC 2.7.1.1). Catalysed by hexokinase: 123186854, 123060383, 123077437, 123061949, 606367, 123079140, 123062028, 123063415, 123080638, 123115324, 123169450, 123063624, 123064602, 123050951, 123068920, 123180734, 123140702, 123140740, 123070644, 123070748, 123141748, 123182679, 123182756, 123041226, 123072397, 123043050, 123092442.
  Galactan => D-Galactose. Galactan + H2O <=> D-Galactose + Galactan (R01105, EC 3.2.1.23). Catalysed by beta-galactosidase: 123080747, 123072529.
  UDP-alpha-D-galactose => alpha-D-Galactosyl-(1->3)-1D-myo-inositol. UDP-alpha-D-galactose + myo-Inositol <=> UDP + alpha-D-Galactosyl-(1->3)-1D-myo-inositol (R01192, EC 2.4.1.123). Catalysed by inositol 3-alpha-galactosyltransferase: 123043587, 100049040, 123187415, 123040540, 123040542, 123081900, 123048636, 123099951, 123051455, 100049041, 123162065, 123184669, 123184670, 123092305.
  alpha-D-Galactosyl-(1->3)-1D-myo-inositol <=> D-Galactose + myo-Inositol. alpha-D-Galactosyl-(1->3)-1D-myo-inositol + H2O <=> myo-Inositol + D-Galactose (R01194, EC 3.2.1.22). Catalysed by alpha-galactosidase: 123043688, 123111605, 123187481, 123046929, 123046940, 123115440, 123115441, 123101993, 123051556, 123103410, 123120973, 123122390, 123122406, 123181168, 123181169, 123106337, 123124106.
  Sucrose + alpha-D-Galactosyl-(1->3)-1D-myo-inositol => Raffinose. alpha-D-Galactosyl-(1->3)-1D-myo-inositol + Sucrose <=> myo-Inositol + Raffinose (R02411, EC 2.4.1.82). Catalysed by raffinose synthase: 123077283, 123165185, 123060270, 123060420, 100682404, 123166879, 123149232, 123150918, 123068778, 123068960, 123159330, 123160498.
  Raffinose => Sucrose. Raffinose + H2O <=> D-Galactose + Sucrose (R01103, EC 3.2.1.22). Catalysed by alpha-galactosidase: 123043688, 123111605, 123187481, 123046929, 123046940, 123115440, 123115441, 123101993, 123051556, 123103410, 123120973, 123122390, 123122406, 123181168, 123181169, 123106337, 123124106.
  Sucrose => D-Glucose + D-Fructose. Sucrose + H2O <=> D-Fructose + D-Glucose (R00801, EC 3.2.1.20, 3.2.1.26). Catalysed by alpha-glucosidase: 123186535, 123186537, 123186538, 123165524, 123149090, 123038235, 123050568, 123050570, 123050572, 123174132, 123156676, 123042670, 123042672, 123042674; beta-fructofuranosidase: 123076790, 123059883, 101290655, 123094423, 123045409, 123046145, 123189157, 543415, 123189916, 123098738, 123099062, 123099536, 123134891, 123051169, 123068213, 123068294, 123086954, 123087505, 101290686, 123054030, 123106016, 123123947, 123160910.
  Raffinose => Melibiose. Raffinose + H2O <=> Melibiose + D-Fructose (R02410, EC 3.2.1.26). Catalysed by beta-fructofuranosidase: 123076790, 123059883, 101290655, 123094423, 123045409, 123046145, 123189157, 543415, 123189916, 123098738, 123099062, 123099536, 123134891, 123051169, 123068213, 123068294, 123086954, 123087505, 101290686, 123054030, 123106016, 123123947, 123160910.
  Melibiose => D-Galactose + D-Glucose. Melibiose + H2O <=> D-Galactose + D-Glucose (R01101, EC 3.2.1.22). Catalysed by alpha-galactosidase: 123043688, 123111605, 123187481, 123046929, 123046940, 123115440, 123115441, 123101993, 123051556, 123103410, 123120973, 123122390, 123122406, 123181168, 123181169, 123106337, 123124106.
  Raffinose => Stachyose. alpha-D-Galactosyl-(1->3)-1D-myo-inositol + Raffinose <=> myo-Inositol + Stachyose (R03418, EC 2.4.1.67). Catalysed by stachyose synthetase: 123058772.
  Stachyose => D-Galactose + Raffinose. Stachyose + H2O <=> Raffinose + D-Galactose (R03634, EC 3.2.1.22). Catalysed by alpha-galactosidase: 123043688, 123111605, 123187481, 123046929, 123046940, 123115440, 123115441, 123101993, 123051556, 123103410, 123120973, 123122390, 123122406, 123181168, 123181169, 123106337, 123124106.
  Stachyose => D-Gal alpha 1->6D-Gal alpha 1->6D-Glucose. Stachyose + H2O <=> D-Gal alpha 1->6D-Gal alpha 1->6D-Glucose + D-Fructose (R03635, EC 3.2.1.26). Catalysed by beta-fructofuranosidase: 123076790, 123059883, 101290655, 123094423, 123045409, 123046145, 123189157, 543415, 123189916, 123098738, 123099062, 123099536, 123134891, 123051169, 123068213, 123068294, 123086954, 123087505, 101290686, 123054030, 123106016, 123123947, 123160910.
  D-Gal alpha 1->6D-Gal alpha 1->6D-Glucose => Melibiose + D-Galactose. D-Gal alpha 1->6D-Gal alpha 1->6D-Glucose + H2O <=> D-Galactose + Melibiose (R05549, EC 3.2.1.22). Catalysed by alpha-galactosidase: 123043688, 123111605, 123187481, 123046929, 123046940, 123115440, 123115441, 123101993, 123051556, 123103410, 123120973, 123122390, 123122406, 123181168, 123181169, 123106337, 123124106.
  D-Glucose 1-phosphate <=> UDP-glucose. UTP + D-Glucose 1-phosphate <=> Diphosphate + UDP-glucose (R00289, EC 2.7.7.64, 2.7.7.9). Catalysed by UTP--glucose-1-phosphate uridylyltransferase: 123113033, 123131798, 123135678, 123104746, 123122544, 123143248; UDP-sugar pyrophosphorylase: 123148643, 123157133, 123163925.
  D-Glucose 1-phosphate <=> alpha-D-Glucose 6-phosphate (R00959, EC 5.4.2.2). Catalysed by phosphoglucomutase: 123095877, 123087100, 543348.
  3-beta-D-Galactosyl-sn-glycerol <=> Glycerol + D-Galactose. 3-beta-D-Galactosyl-sn-glycerol + H2O <=> D-Galactose + Glycerol (R01104, EC 3.2.1.22). Catalysed by alpha-galactosidase: 123043688, 123111605, 123187481, 123046929, 123046940, 123115440, 123115441, 123101993, 123051556, 123103410, 123120973, 123122390, 123122406, 123181168, 123181169, 123106337, 123124106.
  Epimelibiose <=> D-Mannose + D-Galactose. Epimelibiose + H2O <=> D-Mannose + D-Galactose (R01329, EC 3.2.1.22). Catalysed by alpha-galactosidase: 123043688, 123111605, 123187481, 123046929, 123046940, 123115440, 123115441, 123101993, 123051556, 123103410, 123120973, 123122390, 123122406, 123181168, 123181169, 123106337, 123124106.
  Melibiitol <=> D-Sorbitol + D-Galactose. Melibiitol + H2O <=> D-Sorbitol + D-Galactose (R02926, EC 3.2.1.22). Catalysed by alpha-galactosidase: 123043688, 123111605, 123187481, 123046929, 123046940, 123115440, 123115441, 123101993, 123051556, 123103410, 123120973, 123122390, 123122406, 123181168, 123181169, 123106337, 123124106.

[Compounds on the reference map, across all species]
UDP-glucose; D-Glucose; UDP-alpha-D-galactose; D-Fructose 6-phosphate; Sucrose; D-Fructose; D-Glucose 1-phosphate; Glycerone phosphate; Glycerol; D-Glyceraldehyde 3-phosphate; D-Galactose; myo-Inositol; D-Mannose; Lactose; alpha-D-Glucose; alpha-D-Galactose 1-phosphate; Raffinose; D-Glyceraldehyde; alpha-D-Glucose 6-phosphate; D-Sorbitol; D-Tagatose; D-Galactonate; alpha-D-Galactose; D-Tagatose 6-phosphate; D-Galactose 6-phosphate; N-Acetyl-D-galactosamine; 2-Dehydro-3-deoxy-D-galactonate; alpha-D-Galactosyl-(1->3)-1D-myo-inositol; 2-Dehydro-3-deoxy-6-phospho-D-galactonate; Stachyose; Galactitol; D-Galactosamine; D-Galactono-1,5-lactone; D-Galactono-1,4-lactone; UDP-alpha-D-galactofuranose; D-Tagatose 1,6-bisphosphate; Lactose 6'-phosphate; Melibiitol; Epimelibiose; 3-beta-D-Galactosyl-sn-glycerol; Melibiose; D-Gal alpha 1->6D-Gal alpha 1->6D-Glucose; Galactan; Galactitol 1-phosphate; N-Acetyl-D-galactosamine 6-phosphate; D-Galactosamine 6-phosphate

[Related pathways]
  Glycolysis / Gluconeogenesis; Pentose phosphate pathway; Pentose and glucuronate interconversions; Fructose and mannose metabolism; Amino sugar and nucleotide sugar metabolism
